Acetyl-CoA biosynthesis in Dyadobacter frigoris

Class: Metabolic intermediate biosynthesis. Proteins placed by automatic annotation (unreviewed entries).

Sub-pathway: acetyl-CoA from acetate
Step 1 of 2: acetate kinase (EC 2.7.2.1). Genes: ackA (FDK13_15365, A0A4U6DBL9)
  acetate + ATP = acetyl phosphate + ADP [RHEA:11352]
